EMBL GEMs Ornithobacterium rhinotracheale DSM 15997: Vitamins and Cofactor Biosynthesis
Organism: Ornithobacterium rhinotracheale DSM 15997
6 reactions and 4 genes.
The model file names no subsystems; reactions are grouped by the subsystem or pathway that their identifiers have in BiGG, VMH, KEGG or MetaCyc, so a group may be only a fragment of its pathway.

1. Acyl Carrier Protein Synthase (ACPS), EC 3.6.1.-
   Coenzyme A + H2O => 2 H+ + Pantetheine 4'-phosphate + Adenosine 3',5'-bisphosphate  (cytosol)
   Genes: ORNRH_RS10385

2. Oxygen Independent coproporphyrinogen-III oxidase (CPPPGOAN2)
   2 S-Adenosyl-L-methionine + Coproporphyrinogen III + 2 Nicotinamide adenine dinucleotide phosphate - reduced + 2 Ferredoxin (oxidized form 4:2) => 2 CO2 + 2 5'-Deoxyadenosine + 2 H+ + 2 L-Methionine + 2 Nicotinamide adenine dinucleotide phosphate + Protoporphyrinogen IX + 2 Ferredoxin (reduced form 4:2)  (cytosol)
   Genes: hemW

3. Hydroxymethylpyrimidine kinase (CTP) (HMPK2)
   4-Amino-5-hydroxymethyl-2-methylpyrimidine + CTP => 4-Amino-2-methyl-5-phosphomethylpyrimidine + CDP + H+  (cytosol)
   Genes: thiD

4. Hydroxymethylpyrimidine kinase (UTP) (HMPK3)
   4-Amino-5-hydroxymethyl-2-methylpyrimidine + UTP => 4-Amino-2-methyl-5-phosphomethylpyrimidine + H+ + UDP  (cytosol)
   Genes: thiD

5. Hydroxymethylpyrimidine kinase (GTP) (HMPK4)
   4-Amino-5-hydroxymethyl-2-methylpyrimidine + GTP => 4-Amino-2-methyl-5-phosphomethylpyrimidine + GDP + H+  (cytosol)
   Genes: thiD

6. Phosphopantothenate-cysteine ligase (PPNCL), EC 6.3.2.5
   D-4'-Phosphopantothenate + CTP + L-Cysteine => N-((R)-4-Phosphopantothenoyl)-L-cysteine + CDP + H+ + Phosphate  (cytosol)
   Genes: coaBC

Genes: ORNRH_RS10385, hemW, thiD, coaBC